A KEGG organism pathway
Organism: Rhizobium johnstonii (Prokaryotes > Bacteria > Alphaproteobacteria > Rhizobium)
Genes are placed on KEGG's reference pathway by orthology. The organism may not use every step.

Reaction sequence 1
(1) Propanoyl-CoA => (S)-Methylmalonyl-CoA. ATP + Propanoyl-CoA + HCO3- <=> ADP + Orthophosphate + (S)-Methylmalonyl-CoA (R01859, EC 6.4.1.3). Catalysed by propionyl-CoA carboxylase alpha subunit: pccA (RL2558); propionyl-CoA carboxylase beta subunit: pccB (RL2563).
(2) (S)-Methylmalonyl-CoA <=> (R)-Methylmalonyl-CoA. (R)-Methylmalonyl-CoA <=> (S)-Methylmalonyl-CoA (R02765, EC 5.1.99.1). Catalysed by methylmalonyl-CoA/ethylmalonyl-CoA epimerase: RL1717.
(3) (R)-Methylmalonyl-CoA <=> Succinyl-CoA (R00833, EC 5.4.99.2). Catalysed by methylmalonyl-CoA mutase: pRL90299.

Further reactions
Propanoyl-CoA <=> Propenoyl-CoA. Electron-transferring flavoprotein + Propanoyl-CoA <=> Reduced electron-transferring flavoprotein + Propenoyl-CoA (R04432, EC 1.3.8.1). Catalysed by butyryl-CoA dehydrogenase: pRL100302.
Propenoyl-CoA <=> 3-Hydroxypropionyl-CoA. 3-Hydroxypropionyl-CoA <=> Propenoyl-CoA + H2O (R03045, EC 4.2.1.17). Catalysed by enoyl-CoA hydratase: RL0373; 3-hydroxyacyl-CoA dehydrogenase / enoyl-CoA hydratase / 3-hydroxybutyryl-CoA epimerase: RL0594.
3-Oxopropanoate => Acetyl-CoA. 3-Oxopropanoate + CoA + NAD+ <=> Acetyl-CoA + CO2 + NADH + H+ (R00705, EC 1.2.1.18, 1.2.1.27). Catalysed by malonate-semialdehyde dehydrogenase (acetylating) / methylmalonate-semialdehyde dehydrogenase: iolA (RL0776).
3-Oxopropanoate => Acetyl-CoA. 3-Oxopropanoate + CoA + NADP+ <=> Acetyl-CoA + CO2 + NADPH + H+ (R00706, EC 1.2.1.18). Catalysed by malonate-semialdehyde dehydrogenase (acetylating) / methylmalonate-semialdehyde dehydrogenase: iolA.
Propanoyl-CoA <=> Propionyladenylate. Propionyladenylate + CoA <=> AMP + Propanoyl-CoA (R00926, EC 6.2.1.1, 6.2.1.17). Catalysed by acetyl-CoA synthetase: acs (RL4727), acsA2 (pRL80044), acsA3 (pRL100121), acsA4 (RL4301); propionyl-CoA synthetase: prpE (RL4730).
Propionyladenylate <=> Propanoate. ATP + Propanoate <=> Diphosphate + Propionyladenylate (R01354, EC 6.2.1.1, 6.2.1.17). Catalysed by acetyl-CoA synthetase: acs, acsA2, acsA3, acsA4; propionyl-CoA synthetase: prpE.
Thiamin diphosphate + 2-Oxobutanoate => 2-(alpha-Hydroxypropyl)thiamine diphosphate. 2-Oxobutanoate + Thiamin diphosphate <=> 2-(alpha-Hydroxypropyl)thiamine diphosphate + CO2 (R10996, EC 1.2.4.4). Catalysed by 2-oxoisovalerate dehydrogenase E1 component subunit alpha: pRL100303; 2-oxoisovalerate dehydrogenase E1 component subunit beta: pRL100304; 2-oxoisovalerate dehydrogenase E1 component: pRL80083.
2-(alpha-Hydroxypropyl)thiamine diphosphate + Enzyme N6-(lipoyl)lysine <=> Enzyme N6-(S-propyldihydrolipoyl)lysine + Thiamin diphosphate (R10997, EC 1.2.4.4). Catalysed by 2-oxoisovalerate dehydrogenase E1 component subunit alpha: pRL100303; 2-oxoisovalerate dehydrogenase E1 component subunit beta: pRL100304; 2-oxoisovalerate dehydrogenase E1 component: pRL80083.
Enzyme N6-(S-propyldihydrolipoyl)lysine => Enzyme N6-(dihydrolipoyl)lysine + Propanoyl-CoA. Propanoyl-CoA + Enzyme N6-(dihydrolipoyl)lysine <=> CoA + Enzyme N6-(S-propyldihydrolipoyl)lysine (R10998, EC 2.3.1.168). Catalysed by 2-oxoisovalerate dehydrogenase E2 component (dihydrolipoyl transacylase): pRL100305.
Enzyme N6-(dihydrolipoyl)lysine => Enzyme N6-(lipoyl)lysine. Enzyme N6-(dihydrolipoyl)lysine + NAD+ <=> Enzyme N6-(lipoyl)lysine + NADH + H+ (R07618, EC 1.8.1.4). Catalysed by dihydrolipoyl dehydrogenase: RL2246, lpdA (RL4429), lpdV (pRL100306).
Propanoate <=> Propanoyl-CoA. Acetyl-CoA + Propanoate <=> Acetate + Propanoyl-CoA (R00928, EC 2.8.3.1). Catalysed by propionate CoA-transferase: pRL100119, pct (pRL120745), RL1821.
Propanoate <=> Propanoyl phosphate. ATP + Propanoate <=> ADP + Propanoyl phosphate (R01353, EC 2.7.2.1). Catalysed by acetate kinase: ackA (RL3901), pduW (RL1886).
Propenoyl-CoA => Propanoyl-CoA. Propanoyl-CoA + NADP+ <=> Propenoyl-CoA + NADPH + H+ (R00919, EC 1.3.1.-). Catalysed by acrylyl-CoA reductase (NADPH): pRL120182.
3-Oxopropanoate <=> beta-Alanine. L-Alanine + 3-Oxopropanoate <=> Pyruvate + beta-Alanine (R00907, EC 2.6.1.18). Catalysed by beta-alanine--pyruvate transaminase: opaB (RL3538), opaA (pRL120419).
beta-Alanine <=> 3-Oxopropanoate. beta-Alanine + 2-Oxoglutarate <=> 3-Oxopropanoate + L-Glutamate (R00908, EC 2.6.1.19). Catalysed by 4-aminobutyrate aminotransferase: goaG (RL0102).
Acetyl-CoA => Malonyl-CoA. ATP + Acetyl-CoA + HCO3- <=> ADP + Orthophosphate + Malonyl-CoA (R00742, EC 6.4.1.2). Catalysed by acetyl-CoA carboxylase, biotin carboxylase subunit: accC1 (RL2088), accC3 (pRL120152), accC2 (pRL100436); acetyl-CoA carboxylase carboxyl transferase subunit alpha: accA (RL4355); acetyl-CoA carboxylase carboxyl transferase subunit beta: RL0023; acetyl-CoA carboxylase biotin carboxyl carrier protein: accB2 (pRL100437), accB1 (RL2089).
Malonyl-CoA => Acetyl-CoA. Malonyl-CoA <=> Acetyl-CoA + CO2 (R00233, EC 4.1.1.9). Catalysed by malonyl-CoA decarboxylase: matA (RL0990).
(S)-Methylmalonate semialdehyde => Propanoyl-CoA. (S)-Methylmalonate semialdehyde + CoA + NAD+ <=> Propanoyl-CoA + CO2 + NADH + H+ (R00935, EC 1.2.1.27). Catalysed by malonate-semialdehyde dehydrogenase (acetylating) / methylmalonate-semialdehyde dehydrogenase: iolA.
Succinate <=> Succinyl-CoA. ATP + Succinate + CoA <=> ADP + Orthophosphate + Succinyl-CoA (R00405, EC 6.2.1.5). Catalysed by succinyl-CoA synthetase alpha subunit: sucD (RL4436); succinyl-CoA synthetase beta subunit: sucC (RL4438).
Glycerone phosphate => Methylglyoxal. Glycerone phosphate <=> Methylglyoxal + Orthophosphate (R01016, EC 4.2.3.3). Catalysed by methylglyoxal synthase: RL0183.
(S)-Lactate <=> Lactoyl-CoA. Lactoyl-CoA + Propanoate <=> (S)-Lactate + Propanoyl-CoA (R01449, EC 2.8.3.1). Catalysed by propionate CoA-transferase: pRL100119, pct, RL1821.

This pathway is Propanoate metabolism - Rhizobium johnstonii.
KEGG pathway rle00640
Class: Metabolism > Carbohydrate metabolism

Modules complete in this genome
Propanoyl-CoA metabolism, propanoyl-CoA => succinyl-CoA (M00741)
